Staphylococcus haemolyticus MLK17

Carbohydrate-active enzymes of this genome, by CAZy family (locus or protein name [GenBank protein]).
Taxonomy ID: 1283
Lineage: cellular organisms; Bacteria; Bacillati; Bacillota; Bacilli; Caryophanales; Staphylococcaceae; Staphylococcus
Glycoside Hydrolases (GH) in 14 proteins; GlycosylTransferases (GT) in 18 proteins; Carbohydrate Esterases (CE) in 1 proteins; Carbohydrate-Binding Modules (CBM) in 4 proteins

GH1
  VQ623_01690 [WRV64998.1]
GH2
  VQ623_11425 (UidA) [WRV64683.1]
GH3
  VQ623_11470 [WRV64692.1]
GH13
  VQ623_06510 [WRV63778.1]
  VQ623_11085 (TreC) [WRV64619.1]
GH25
  VQ623_11355 [WRV64669.1]
GH32
  VQ623_04380 [WRV65471.1]
GH73
  VQ623_03190 [WRV65263.1]
  VQ623_01390 [WRV64942.1]
  VQ623_08600 [WRV64174.1]
  VQ623_05260 [WRV65588.1]
GH170
  VQ623_03150 [WRV65256.1]
GHnc
  VQ623_04115 [WRV65428.1]
  VQ623_01625 [WRV64985.1]
GT2
  VQ623_01920 [WRV65722.1]
  VQ623_00445 [WRV64773.1]
  VQ623_10100 [WRV64459.1]
  VQ623_10075 [WRV64455.1]
  VQ623_09785 [WRV64398.1]
GT4
  VQ623_02910 [WRV65208.1]
  VQ623_01280 (GtfA) [WRV64924.1]
  VQ623_06720 (BshA) [WRV63820.1]
  VQ623_10080 [WRV64456.1]
  VQ623_01970 [WRV65046.1]
GT8
  VQ623_01285 (GtfB) [WRV64925.1]
GT26
  VQ623_10130 (TarA) [WRV64463.1]
GT28
  VQ623_08745 [WRV64199.1]
  VQ623_06915 [WRV63857.1]
GT51
  VQ623_05490 [WRV65750.1]
  VQ623_04745 (SgtB) [WRV65530.1]
GT119
  VQ623_04170 [WRV65438.1]
  VQ623_08290 [WRV64112.1]
CE9
  VQ623_01000 (NagA) [WRV64873.1]
CBM50
  VQ623_09530 [WRV65763.1]
  VQ623_06620 (EbpS) [WRV63800.1]
CBM50+CBM50
  VQ623_09975 [WRV64436.1]
CBM50+CBM50+CBM50
  VQ623_11140 [WRV64629.1]